Organism: Solanum lycopersicum
Source: MapMan bin assignment (MapMan store resource 539)

Genes assigned to this bin (1):
- Solyc05g014760

MapMan bin: Cell division > cell cycle organisation > cell cycle control > CYCLIN-dependent protein kinase complex > catalytic component CDKG
Identifier: 13.2.1.2.7
Parent bin: Cell division > cell cycle organisation > cell cycle control > CYCLIN-dependent protein kinase complex
